Organism: Bos taurus
EC: 1.1.1.102

## Function
Catalyzes the reduction of 3-ketodihydrosphingosine (KDS) to dihydrosphingosine (DHS).

## Reactions catalysed
Sphinganine + NADPH => 3-Dehydrosphinganine + NADP

Enzyme or complex: 3-ketodihydrosphingosine reductase (KDSR, UniProt Q2KIJ5)